Pyridoxine 5'-phosphate biosynthesis in Winogradskyella epiphytica

Class: Cofactor biosynthesis. Proteins placed by automatic annotation (unreviewed entries).

Sub-pathway: pyridoxine 5'-phosphate from D-erythrose 4-phosphate
Step 3 of 5: phosphoserine transaminase (EC 2.6.1.52). Genes: serC (DFQ11_102307, A0A2V4XJA0)
  O-phospho-L-serine + 2-oxoglutarate = 3-phosphooxypyruvate + L-glutamate [RHEA:14329]
  4-(phosphooxy)-L-threonine + 2-oxoglutarate = (R)-3-hydroxy-2-oxo-4-phosphooxybutanoate + L-glutamate [RHEA:16573]
Step 5 of 5: pyridoxine 5'-phosphate synthase (EC 2.6.99.2). Genes: pdxJ (DFQ11_10415, A0A2V4XRT7)
  3-amino-2-oxopropyl phosphate + 1-deoxy-D-xylulose 5-phosphate = pyridoxine 5'-phosphate + phosphate + 2 H2O + H(+) [RHEA:15265]
